# Cell cycle organisation > mitosis and meiosis > meiotic recombination > meiotic crossover > class II interference-insensitive crossover pathway > MUS81-dependent pathway > MUS81-EME1 Holliday junction cleavage heterodimer > component MUS81

Organism: Oryza sativa ssp. japonica
Source: MapMan bin assignment (PLAZA 5.0)

Genes assigned to this bin (1):
- LOC4325837 (crossover junction endonuclease MUS81-like)

Identifier: 13.3.5.5.2.1.1.1
Parent bin: Cell cycle organisation > mitosis and meiosis > meiotic recombination > meiotic crossover > class II interference-insensitive crossover pathway > MUS81-dependent pathway > MUS81-EME1 Holliday junction cleavage heterodimer
